Organism: Peptostreptococcus stomatis DSM 17678. Proteins placed by automatic annotation (unreviewed entries).

Sub-pathway: D-glyceraldehyde 3-phosphate and glycerone phosphate from D-glucose
Step 2 of 4: glucose-6-phosphate isomerase (EC 5.3.1.9). Genes: pgi (HMPREF0634_1352, E0E4H5)
  alpha-D-glucose 6-phosphate = beta-D-fructose 6-phosphate [RHEA:11816]
Step 3 of 4: 6-phosphofructokinase (EC 2.7.1.11). Genes: pfkA (HMPREF0634_0552, E0E3R0)
  beta-D-fructose 6-phosphate + ATP = beta-D-fructose 1,6-bisphosphate + ADP + H(+) [RHEA:16109]

Sub-pathway: D-glyceraldehyde 3-phosphate from glycerone phosphate
Step 1 of 1: triose-phosphate isomerase (EC 5.3.1.1). Genes: tpiA (HMPREF0634_1045, E0E555)
  D-glyceraldehyde 3-phosphate = dihydroxyacetone phosphate [RHEA:18585]

Sub-pathway: pyruvate from D-glyceraldehyde 3-phosphate
Step 2 of 5: phosphoglycerate kinase (EC 2.7.2.3). Genes: pgk (HMPREF0634_1046, E0E556)
  (2R)-3-phosphoglycerate + ATP = (2R)-3-phospho-glyceroyl phosphate + ADP [RHEA:14801]
Step 3 of 5: phosphoglycerate mutase (2,3-diphosphoglycerate-dependent) (EC 5.4.2.11); phosphoglycerate mutase (2,3-diphosphoglycerate-independent) (EC 5.4.2.12). Genes: gpmI (HMPREF0634_1044, E0E554)
  (2R)-2-phosphoglycerate = (2R)-3-phosphoglycerate [RHEA:15901]
Step 4 of 5: phosphopyruvate hydratase (EC 4.2.1.11). Genes: eno (HMPREF0634_1043, E0E553)
  (2R)-2-phosphoglycerate = phosphoenolpyruvate + H2O [RHEA:10164]
Step 5 of 5: pyruvate kinase (EC 2.7.1.40). Genes: pyk (HMPREF0634_0553, E0E3R1)
  pyruvate + ATP = phosphoenolpyruvate + ADP + H(+) [RHEA:18157]

Pathway: glycolysis (carbohydrate degradation) in Peptostreptococcus stomatis DSM 17678.
